Pyrimidine metabolism - Desulforamulus reducens
KEGG pathway drm00240
Organism: Desulforamulus reducens (Prokaryotes > Bacteria > Clostridia > Desulforamulus)
The steps and any description are KEGG's general ones. This genome's genes are matched to them by orthology.
Class: Metabolism > Nucleotide metabolism

[Pyrimidine ribonucleotide biosynthesis, UMP => UDP/UTP,CDP/CTP (module M00052, complete in this genome)]
1. UMP <=> UDP. ATP + UMP <=> ADP + UDP (R00158, EC 2.7.4.22). Catalysed by uridylate kinase: Dred_1976.
2. UDP <=> UTP. ATP + UDP <=> ADP + UTP (R00156, EC 2.7.4.6). Catalysed by nucleoside-diphosphate kinase: Dred_0127.
3. UTP => CTP. ATP + UTP + Ammonia <=> ADP + Orthophosphate + CTP (R00571, EC 6.3.4.2). Catalysed by CTP synthase: Dred_3181. Alternatively: ATP + UTP + L-Glutamine + H2O <=> ADP + Orthophosphate + CTP + L-Glutamate (R00573, EC 6.3.4.2). Catalysed by CTP synthase: Dred_3181.
4. CTP <=> CDP. ATP + CDP <=> ADP + CTP (R00570, EC 2.7.4.6). Catalysed by nucleoside-diphosphate kinase: Dred_0127.

[De novo pyrimidine biosynthesis, glutamine (+ PRPP) => UMP (module M00051, partly present)]
1. L-Glutamine => Carbamoyl phosphate. 2 ATP + L-Glutamine + HCO3- + H2O <=> 2 ADP + Orthophosphate + L-Glutamate + Carbamoyl phosphate (R00575, EC 6.3.5.5). Catalysed by carbamoyl-phosphate synthase large subunit: Dred_0275, Dred_1684, Dred_2232; carbamoyl-phosphate synthase small subunit: Dred_1683.
2. Carbamoyl phosphate => N-Carbamoyl-L-aspartate. Carbamoyl phosphate + L-Aspartate <=> Orthophosphate + N-Carbamoyl-L-aspartate (R01397, EC 2.1.3.2). Catalysed by aspartate carbamoyltransferase catalytic subunit: Dred_1681.
3. N-Carbamoyl-L-aspartate <=> (S)-Dihydroorotate. (S)-Dihydroorotate + H2O <=> N-Carbamoyl-L-aspartate (R01993, EC 3.5.2.3). Catalysed by dihydroorotase: Dred_1682.
4. (S)-Dihydroorotate <=> Orotate. (S)-Dihydroorotate + NAD+ <=> Orotate + H+ + NADH (R01869, EC 1.3.1.14). Catalysed by dihydroorotate dehydrogenase electron transfer subunit: Dred_1685; dihydroorotate dehydrogenase (NAD+) catalytic subunit: Dred_1686.
5. Orotate + 5-Phospho-alpha-D-ribose 1-diphosphate <=> Orotidine 5'-phosphate. Orotidine 5'-phosphate + Diphosphate <=> Orotate + 5-Phospho-alpha-D-ribose 1-diphosphate (R01870, EC 2.4.2.10). Catalysed by orotate phosphoribosyltransferase: Dred_1689.
6. Orotidine 5'-phosphate => UMP. Orotidine 5'-phosphate <=> UMP + CO2 (R00965, EC 4.1.1.23). Catalysed by orotidine-5'-phosphate decarboxylase: Dred_1687.

[Pyrimidine deoxyribonucleotide biosynthesis, UDP => dTTP (module M00938, partly present)]
1. UDP => dUDP. Reaction R02018. No gene is listed for this step.
2. dUDP <=> dUTP. ATP + dUDP <=> ADP + dUTP (R02331, EC 2.7.4.6). Catalysed by nucleoside-diphosphate kinase: Dred_0127.
3. dUTP => dUMP. dUTP + H2O <=> dUMP + Diphosphate (R02100, EC 3.6.1.23). Catalysed by dUTP diphosphatase: Dred_0491.
4. dUMP => dTMP. 5,10-Methylenetetrahydrofolate + dUMP + NADPH + H+ <=> Tetrahydrofolate + dTMP + NADP+ (R06613, EC 2.1.1.148). Catalysed by thymidylate synthase (FAD): Dred_1200, Dred_0195.
5. dTMP => dTDP. ATP + dTMP <=> ADP + dTDP (R02094, EC 2.7.4.9). Catalysed by dTMP kinase: Dred_0059.
6. dTDP <=> dTTP. ATP + dTDP <=> ADP + dTTP (R02093, EC 2.7.4.6). Catalysed by nucleoside-diphosphate kinase: Dred_0127.

[Further reactions]
5,6-Dihydrouracil <=> 3-Ureidopropionate. 5,6-Dihydrouracil + H2O <=> 3-Ureidopropionate (R02269, EC 3.5.2.2). Catalysed by dihydropyrimidinase: Dred_0261.
(R)-5,6-Dihydrothymine <=> (R)-3-Ureidoisobutyrate. (R)-5,6-Dihydrothymine + H2O <=> (R)-3-Ureidoisobutyrate (R03055, EC 3.5.2.2). Catalysed by dihydropyrimidinase: Dred_0261.
Uracil => UMP. UMP + Diphosphate <=> Uracil + 5-Phospho-alpha-D-ribose 1-diphosphate (R00966, EC 2.4.2.9). Catalysed by uracil phosphoribosyltransferase: Dred_1318; pyrimidine operon attenuation protein / uracil phosphoribosyltransferase: Dred_1680.
UMP => Uridine. UMP + H2O <=> Uridine + Orthophosphate (R00963, EC 3.1.3.5). Catalysed by 5'/3'-nucleotidase: Dred_1760.
Uridine => UMP. ATP + Uridine <=> ADP + UMP (R00964, EC 2.7.1.48). Catalysed by uridine kinase: Dred_0041.
Uridine => UMP. UTP + Uridine <=> UDP + UMP (R00967). Catalysed by uridine kinase: Dred_0041.
Uridine => UMP. GTP + Uridine <=> GDP + UMP (R00968, EC 2.7.1.48). Catalysed by uridine kinase: Dred_0041.
Uridine => UMP. ITP + Uridine <=> IDP + UMP (R00970). Catalysed by uridine kinase: Dred_0041.
Uridine <=> Uracil. Uridine + Orthophosphate <=> Uracil + alpha-D-Ribose 1-phosphate (R01876, EC 2.4.2.2). Catalysed by pyrimidine-nucleoside phosphorylase: Dred_1101.
Uridine => UMP. dGTP + Uridine <=> dGDP + UMP (R01880). Catalysed by uridine kinase: Dred_0041.
Uridine => UMP. dTTP + Uridine <=> dTDP + UMP (R02097). Catalysed by uridine kinase: Dred_0041.
Uridine => UMP. dCTP + Uridine <=> dCDP + UMP (R02327). Catalysed by uridine kinase: Dred_0041.
Uridine => UMP. dUTP + Uridine <=> dUDP + UMP (R02332). Catalysed by uridine kinase: Dred_0041.
dUMP => dUDP. ATP + dUMP <=> ADP + dUDP (R02098, EC 2.7.4.9). Catalysed by dTMP kinase: Dred_0059.
dUMP => Deoxyuridine. dUMP + H2O <=> Deoxyuridine + Orthophosphate (R02102, EC 3.1.3.5). Catalysed by 5'/3'-nucleotidase: Dred_1760.
Deoxyuridine <=> Uracil. Deoxyuridine + Orthophosphate <=> Uracil + 2-Deoxy-D-ribose 1-phosphate (R02484, EC 2.4.2.2). Catalysed by pyrimidine-nucleoside phosphorylase: Dred_1101.
dTMP => Thymidine. dTMP + H2O <=> Thymidine + Orthophosphate (R01569, EC 3.1.3.5). Catalysed by 5'/3'-nucleotidase: Dred_1760.
Thymidine <=> Thymine + 2-Deoxy-D-ribose 1-phosphate. Thymidine + Orthophosphate <=> Thymine + 2-Deoxy-D-ribose 1-phosphate (R01570, EC 2.4.2.2). Catalysed by pyrimidine-nucleoside phosphorylase: Dred_1101.
dTTP => dTMP. dTTP + H2O <=> dTMP + Diphosphate (R11323, EC 3.6.1.-). Catalysed by nucleoside triphosphate pyrophosphatase: Dred_2550.
UTP => UMP. UTP + H2O <=> UMP + Diphosphate (R00662, EC 3.6.1.-). Catalysed by nucleoside triphosphate pyrophosphatase: Dred_2550.
UTP => dUTP. UTP + Formate <=> dUTP + CO2 + H2O (R11635, EC 1.1.98.6). Catalysed by ribonucleoside-triphosphate reductase (formate): Dred_0693.
CTP => CMP. CTP + H2O <=> CMP + Diphosphate (R00515, EC 3.6.1.-). Catalysed by nucleoside triphosphate pyrophosphatase: Dred_2550.
Cytosine <=> Cytidine. Cytidine + Orthophosphate <=> Cytosine + alpha-D-Ribose 1-phosphate (R02296, EC 2.4.2.2). Catalysed by pyrimidine-nucleoside phosphorylase: Dred_1101.
Cytidine => CMP. ATP + Cytidine <=> ADP + CMP (R00513, EC 2.7.1.48). Catalysed by uridine kinase: Dred_0041.
CMP => Cytidine. CMP + H2O <=> Cytidine + Orthophosphate (R00511, EC 3.1.3.5). Catalysed by 5'/3'-nucleotidase: Dred_1760.
Cytidine => CMP. UTP + Cytidine <=> UDP + CMP (R00516). Catalysed by uridine kinase: Dred_0041.
CMP <=> CDP. ATP + CMP <=> ADP + CDP (R00512, EC 2.7.4.25). Catalysed by CMP/dCMP kinase: Dred_1152.
dCDP <=> dCTP. ATP + dCDP <=> ADP + dCTP (R02326, EC 2.7.4.6). Catalysed by nucleoside-diphosphate kinase: Dred_0127.
dCMP => dUMP. dCMP + H2O <=> dUMP + Ammonia (R01663, EC 3.5.4.12). Catalysed by dCMP deaminase: Dred_3161.
dCMP => Deoxycytidine. dCMP + H2O <=> Deoxycytidine + Orthophosphate (R01664, EC 3.1.3.5). Catalysed by 5'/3'-nucleotidase: Dred_1760.
dCMP <=> dCDP. ATP + dCMP <=> ADP + dCDP (R01665, EC 2.7.4.25). Catalysed by CMP/dCMP kinase: Dred_1152.
2'-Deoxy-5-hydroxymethylcytidine-5'-diphosphate => 2'-Deoxy-5-hydroxymethylcytidine-5'-triphosphate. 2'-Deoxy-5-hydroxymethylcytidine-5'-diphosphate + ATP <=> 2'-Deoxy-5-hydroxymethylcytidine-5'-triphosphate + ADP (R00139, EC 2.7.4.6). Catalysed by nucleoside-diphosphate kinase: Dred_0127.
Deoxycytidine => Deoxyuridine. Deoxycytidine + H2O <=> Deoxyuridine + Ammonia (R02485, EC 3.5.4.5). Catalysed by cytidine deaminase: Dred_2480.
Cytidine => CMP. GTP + Cytidine <=> GDP + CMP (R00517, EC 2.7.1.48). Catalysed by uridine kinase: Dred_0041.
Cytidine => CMP. dATP + Cytidine <=> dADP + CMP (R01548). Catalysed by uridine kinase: Dred_0041.
Cytidine => Uridine. Cytidine + H2O <=> Uridine + Ammonia (R01878, EC 3.5.4.5). Catalysed by cytidine deaminase: Dred_2480.
Cytidine => CMP. dGTP + Cytidine <=> dGDP + CMP (R02091). Catalysed by uridine kinase: Dred_0041.
Cytidine => CMP. dCTP + Cytidine <=> dCDP + CMP (R02371). Catalysed by uridine kinase: Dred_0041.
Cytidine => CMP. dUTP + Cytidine <=> dUDP + CMP (R02372). Catalysed by uridine kinase: Dred_0041.
CTP => dCTP. CTP + Formate <=> dCTP + CO2 + H2O (R11636, EC 1.1.98.6). Catalysed by ribonucleoside-triphosphate reductase (formate): Dred_0693.
2',3'-Cyclic UMP => 3'-UMP. 2',3'-Cyclic UMP + H2O <=> 3'-UMP (R03538, EC 3.1.4.16). Catalysed by 2',3'-cyclic-nucleotide 2'-phosphodiesterase: Dred_1917.
3'-UMP => Uridine. 3'-UMP + H2O <=> Uridine + Orthophosphate (R01877, EC 3.1.3.6). Catalysed by 5'/3'-nucleotidase: Dred_1760.
2',3'-Cyclic CMP => 3'-CMP. 2',3'-Cyclic CMP + H2O <=> 3'-CMP (R03929, EC 3.1.4.16). Catalysed by 2',3'-cyclic-nucleotide 2'-phosphodiesterase: Dred_1917.
3'-CMP => Cytidine. 3'-CMP + H2O <=> Cytidine + Orthophosphate (R02370, EC 3.1.3.6). Catalysed by 5'/3'-nucleotidase: Dred_1760.

[Modules complete in this genome]
Pyrimidine ribonucleotide biosynthesis, UMP => UDP/UTP,CDP/CTP (M00052)
